1,6-anhydro-N-acetylmuramate degradation in Camelimonas lactis

Class: Amino-sugar metabolism. Proteins placed by automatic annotation (unreviewed entries).

Member: anhydro-N-acetylmuramic acid kinase (EC 2.7.1.170). Genes: anmK (EV666_11464, A0A4R2GMU0)
  1,6-anhydro-N-acetyl-beta-muramate + ATP + H2O = N-acetyl-D-muramate 6-phosphate + ADP + H(+) [RHEA:24952]
